Organism: Brassica rapa
Source: MapMan bin assignment (PLAZA 5.0)

Reductase (2):
BraA06t27629Z, BraA09t37675Z

Reductase (6):
BraA03t13916Z, BraA06t24696Z, BraA08t32627Z, BraA09t37626Z, BraA09t39872Z, BraA10t42955Z

MapMan bin: Protein modification > S-nitrosylation
Identifier: 18.7
Parent bin: Protein modification
Child terms with annotated genes: Protein modification > S-nitrosylation > S-nitrosoglutathione reductase (GSNOR) (2); Protein modification > S-nitrosylation > protein-S-nitrosothiol reductase (TRX5) (6)
